One subsystem of EMBL GEMs Anaplasma marginale str Florida, a genome-scale metabolic model of Anaplasma marginale str Florida: 8 reactions and 3 genes.
The model file names no subsystems; reactions are grouped by the subsystem or pathway that their identifiers have in BiGG, VMH, KEGG or MetaCyc, so a group may be only a fragment of its pathway.

reaction | equation | compartment | EC | gene rule | PMID
Chorismate mutase | Chorismate => Prephenate | cytosol | 5.4.99.5 | - | -
Prephenate dehydratase | H+ + Prephenate => CO2 + H2O + Phenylpyruvate | cytosol | 4.2.1.91 | - | -
Phenylalanine transaminase | 2-Oxoglutarate + L-Phenylalanine <=> L-Glutamate + Phenylpyruvate | cytosol | 2.6.1.9 | WP_037348537.1 | -
Tyrosine transaminase | 2-Oxoglutarate + L-Tyrosine <=> 3-(4-Hydroxyphenyl)pyruvate + L-Glutamate | cytosol | 2.6.1.1, 2.6.1.5, 2.6.1.57 | WP_037348537.1 | -
3-deoxy-D-arabino-heptulosonate 7-phosphate synthetase | D-Erythrose 4-phosphate + H2O + Phosphoenolpyruvate => 2-Dehydro-3-deoxy-D-arabino-heptonate 7-phosphate + Phosphate | cytosol | 2.5.1.54 | - | -
3-dehydroquinate synthase | 2-Dehydro-3-deoxy-D-arabino-heptonate 7-phosphate => 3-Dehydroquinate + Phosphate | cytosol | 4.2.3.4 | WP_010270713.1 | -
3-dehydroquinate dehydratase, irreversible | 3-Dehydroquinate => 3-Dehydroshikimate + H2O | cytosol | 4.2.1.10 | WP_010267596.1 | -
Shikimate dehydrogenase | 3-Dehydroshikimate + H+ + Nicotinamide adenine dinucleotide phosphate - reduced <=> Nicotinamide adenine dinucleotide phosphate + Shikimate | cytosol | 1.1.1.282 | - | -

Genes: WP_010270713.1, WP_010267596.1, WP_037348537.1

Subsystem: Tyrosine, Tryptophan, and Phenylalanine Metabolism